EMBL GEMs Acetobacterium woodii DSM 1030: Cofactor and Prosthetic Group Biosynthesis
Organism: Acetobacterium woodii DSM 1030
120 reactions and 86 genes.
The model file names no subsystems; reactions are grouped by the subsystem or pathway that their identifiers have in BiGG, VMH, KEGG or MetaCyc, so a group may be only a fragment of its pathway.

reaction | equation | compartment | EC | gene rule | PMID
4-amino-4-deoxychorismate synthase | Chorismate + L-Glutamine -> 4-amino-4-deoxychorismate + L-Glutamate | cytosol | 2.6.1.85 | WP_014355007.1 and WP_014355008.1 | -
4-aminobenzoate synthase | 4-amino-4-deoxychorismate -> 4-Aminobenzoate + H+ + Pyruvate | cytosol | 4.1.3.38 | WP_014355009.1 or WP_052307060.1 | -
1-deoxy-D-xylulose 5-phosphate synthase | Glyceraldehyde 3-phosphate + H+ + Pyruvate -> CO2 + 1-deoxy-D-xylulose 5-phosphate | cytosol | 2.2.1.7 | - | -
1-deoxy-D-xylulose reductoisomerase | 1-deoxy-D-xylulose 5-phosphate + H+ + NADPH -> 2-C-methyl-D-erythritol 4-phosphate + NADP+ | cytosol | 1.1.1.267 | - | -
2-C-methyl-D-erythritol 4-phosphate cytidylyltransferase | 2-C-methyl-D-erythritol 4-phosphate + CTP + H+ -> 4-(cytidine 5'-diphospho)-2-C-methyl-D-erythritol + Diphosphate | cytosol | 2.7.7.60 | WP_014357294.1 | -
4-(cytidine 5'-diphospho)-2-C-methyl-D-erythritol kinase | 4-(cytidine 5'-diphospho)-2-C-methyl-D-erythritol + ATP -> 2-phospho-4-(cytidine 5'-diphospho)-2-C-methyl-D-erythritol + ADP + H+ | cytosol | 2.7.1.148 | WP_014357225.1 | -
2-C-methyl-D-erythritol 2,4-cyclodiphosphate synthase | 2-phospho-4-(cytidine 5'-diphospho)-2-C-methyl-D-erythritol -> 2-C-methyl-D-erythritol 2,4-cyclodiphosphate + CMP | cytosol | 4.6.1.12 | WP_041670013.1 | -
2C-methyl-D-erythritol 2,4 cyclodiphosphate dehydratase | 2-C-methyl-D-erythritol 2,4-cyclodiphosphate + NADH -> 1-hydroxy-2-methyl-2-(E)-butenyl 4-diphosphate + H2O + NAD+ | cytosol | - | WP_014356903.1 | -
1-hydroxy-2-methyl-2-(E)-butenyl 4-diphosphate reductase (dmpp) | H+ + 1-hydroxy-2-methyl-2-(E)-butenyl 4-diphosphate + NADH -> Dimethylallyl diphosphate + H2O + NAD+ | cytosol | 1.17.1.2 | WP_014355367.1 | -
Dimethylallyltranstransferase | Dimethylallyl diphosphate + Isopentenyl diphosphate -> Geranyl diphosphate + Diphosphate | cytosol | 2.5.1.1 | WP_052307137.1 | -
Geranyltranstransferase | Geranyl diphosphate + Isopentenyl diphosphate -> Farnesyl diphosphate + Diphosphate | cytosol | 2.5.1.10 | WP_052307137.1 | -
Octaprenyl pyrophosphate synthase | Farnesyl diphosphate + 5 Isopentenyl diphosphate -> All-trans-Octaprenyl diphosphate + 5 Diphosphate | cytosol | 2.5.1.90 | - | -
1,4-dihydroxy-2-naphthoate octaprenyltransferase | 1,4-Dihydroxy-2-naphthoate + All-trans-Octaprenyl diphosphate -> 2-Demethylmenaquinone 8 + CO2 + H+ + Diphosphate | cytosol | - | - | -
S-adenosylmethione:2-demethylmenaquinone methyltransferase | 2-Demethylmenaquinone 8 + S-Adenosyl-L-methionine -> S-Adenosyl-L-homocysteine + H+ + Menaquinone 8 | cytosol | - | WP_041668002.1 | -
1,4-dihydroxy-2-naphthoate octaprenyltransferase | 1,4-Dihydroxy-2-naphthoate + H+ + All-trans-Octaprenyl diphosphate -> 2-Demethylmenaquinol 8 + CO2 + Diphosphate | cytosol | 2.5.1.74 | - | -
S-adenosylmethione:2-demthylmenaquinole methyltransferase (menaquinone 8) | 2-Demethylmenaquinol 8 + S-Adenosyl-L-methionine -> S-Adenosyl-L-homocysteine + H+ + Menaquinol 8 | cytosol | 2.1.1.163 | WP_014354436.1 or WP_041668002.1 | -
Undecaprenyl diphosphate synthase | Farnesyl diphosphate + 8 Isopentenyl diphosphate -> 8 Diphosphate + Undecaprenyl diphosphate | cytosol | 2.5.1, 2.5.1.31, 2.5.1. | WP_014356906.1 | -
1-hydroxy-2-methyl-2-(E)-butenyl 4-diphosphate reductase (ipdp) | H+ + 1-hydroxy-2-methyl-2-(E)-butenyl 4-diphosphate + NADH -> H2O + Isopentenyl diphosphate + NAD+ | cytosol | 1.17.1.2 | WP_014355367.1 | -
Pyridoxine 5'-phosphate synthase | 1-deoxy-D-xylulose 5-phosphate + NAD+ + O-Phospho-4-hydroxy-L-threonine -> CO2 + H+ + 2 H2O + NADH + Pyridoxine 5'-phosphate + Phosphate | cytosol | - | WP_014355940.1 | -
Pyridoxine 5'-phosphate oxidase | O2 + Pyridoxine 5'-phosphate -> Hydrogen peroxide + Pyridoxal 5'-phosphate | cytosol | 1.4.3.5 | WP_014356074.1 or WP_014356187.1 | -
Alanine transaminase | L-Alanine + Pyridoxal 5'-phosphate -> Pyridoxamine 5'-phosphate + Pyruvate | cytosol | - | - | -
Hypothetical enyme | H2O + Pyridoxamine 5'-phosphate -> Phosphate + Pyridoxamine | cytosol | 3.1.3.74 | WP_014354466.1 | -
Pyridoxamine kinase | ATP + Pyridoxamine -> ADP + H+ + Pyridoxamine 5'-phosphate | cytosol | 2.7.1.35 | WP_014356993.1 | -
Pyridoxamine 5'-phosphate oxidase | H2O + O2 + Pyridoxamine 5'-phosphate -> Hydrogen peroxide + Ammonium + Pyridoxal 5'-phosphate | cytosol | 1.4.3.5 | WP_014356074.1 or WP_014356187.1 | -
Pyridoxal 5-phosphate phosphatase | H2O + Pyridoxal 5'-phosphate -> Phosphate + Pyridoxal | cytosol | 3.1.3.74 | WP_014354466.1 or WP_014356909.1 | -
Pyridoxal kinase | ATP + Pyridoxal -> ADP + H+ + Pyridoxal 5'-phosphate | cytosol | 2.7.1.35 | WP_014356993.1 | -
Pyridoxine 5-phosphate phosphatase | H2O + Pyridoxine 5'-phosphate -> Phosphate + Pyridoxine | cytosol | 3.1.3.74 | WP_014354466.1 or WP_014356909.1 | -
Pyridoxine kinase | ATP + Pyridoxine -> ADP + H+ + Pyridoxine 5'-phosphate | cytosol | 2.7.1.35 | WP_014356993.1 | -
Thiazole phosphate synthesis | ATP + L-Cysteine + 1-deoxy-D-xylulose 5-phosphate + L-Tyrosine -> 4-Methyl-5-(2-phosphoethyl)-thiazole + L-Alanine + AMP + CO2 + H+ + H2O + Diphosphate + 4-Hydroxy-benzyl alcohol | cytosol | - | WP_014354469.1 or WP_014357162.1 or (WP_014354770.1 and WP_014355682.1) | -
Thiamine-phosphate diphosphorylase | 2-Methyl-4-amino-5-hydroxymethylpyrimidine diphosphate + 4-Methyl-5-(2-phosphoethyl)-thiazole + H+ -> Diphosphate + Thiamin monophosphate | cytosol | 2.5.1.3 | WP_014354471.1 or WP_014354915.1 or WP_014354917.1 | -
Thiamine-phosphate kinase | ATP + Thiamin monophosphate -> ADP + Thiamine diphosphate | cytosol | 2.7.4.16 | - | -
Acidphosphatase | 2 H2O + Thiamine diphosphate -> H+ + 2 Phosphate + Thiamin | cytosol | 3.1.3.2 | - | -
Thiamine kinase | ATP + Thiamin -> ADP + H+ + Thiamin monophosphate | cytosol | 2.7.1.89 | WP_083837914.1 | -
Thiazole phosphate synthesis | ATP + Dehydroglycine + 1-deoxy-D-xylulose 5-phosphate + H+ + IscS with bound sulfur + NADPH -> 4-Methyl-5-(2-phosphoethyl)-thiazole + AMP + CO2 + 2 H2O + IscS sulfur acceptor protein + NADP+ + Diphosphate | cytosol | - | - | -
ISC Cysteine desulfuration | L-Cysteine + IscS sulfur acceptor protein -> L-Alanine + IscS with bound sulfur | cytosol | - | WP_014355369.1 | -
ISC [2Fe-2S] regeneration | [2Fe-1S] desulfurated iron-sulfur cluster + IscS with bound sulfur + IscU scaffold protein -> 4 H+ + IscS sulfur acceptor protein + IscU with bound [2Fe-2S] cluster | cytosol | - | WP_014355369.1 and WP_014355370.1 | -
ISC [2Fe-2S] Synthesis II | FADH2 + 2 Fe2+ + 2 IscS with bound sulfur + IscU with bound [2Fe-2S] cluster -> FAD + 6 H+ + 2 IscS sulfur acceptor protein + IscU with two bound [2Fe-2S] clusters | cytosol | - | WP_014355369.1 and WP_014355370.1 | -
ISC [4Fe-4S] Reduction | FADH2 + 2 H+ + IscU with two bound [2Fe-2S] clusters -> FAD + IscU with bound [4Fe-4S] cluster | cytosol | - | WP_014355370.1 or (WP_014355369.1 and WP_014355370.1) | -
ISC [4Fe-4S] Transfer | 4 H+ + IscU with bound [4Fe-4S] cluster -> [4Fe-4S] iron-sulfur cluster + IscU scaffold protein | cytosol | - | WP_014355369.1 and WP_014355370.1 | -
Lipoate synthase | [4Fe-4S] iron-sulfur cluster + 2 S-Adenosyl-L-methionine + H+ + NAD+ + Octanoate (protein bound) -> [2Fe-2S] iron-sulfur cluster + 2 5'-Deoxyadenosine + 2 Fe2+ + Lipoate (protein bound) + 2 L-Methionine + NADH | cytosol | - | - | -
Biotin synthase | [2Fe-2S] iron-sulfur cluster + S-Adenosyl-L-methionine + Dethiobiotin -> [2Fe-1S] desulfurated iron-sulfur cluster + Biotin + 5'-Deoxyadenosine + H+ + L-Methionine | cytosol | - | - | -
Biotin synthase | Dethiobiotin + 2 Sulfur <-> Biotin + Hydrogen sulfide | cytosol | 2.8.1.6 | WP_014357163.1 | -
5'-deoxyadenosine nuclosidase | 5'-Deoxyadenosine + H2O -> 5'-deoxyribose + Adenine | cytosol | - | - | -
Ferrochelatase | Fe2+ + Protoporphyrin -> 2 H+ + Protoheme | cytosol | 4.99.1.1 | - | -
Sirohydrochlorin ferrochelatase | Fe2+ + Sirohydrochlorin -> 3 H+ + Siroheme | cytosol | 4.99.1.4 | WP_014357355.1 | -
ISC [2Fe-2S] Transfer | 4 H+ + IscU with bound [2Fe-2S] cluster -> [2Fe-2S] iron-sulfur cluster + IscU scaffold protein | cytosol | - | WP_014355369.1 and WP_014355370.1 | -
MoaD sulfuration (nadh, assumed) | IscS with bound sulfur + MoaD Protein with bound AMP + NADH -> AMP + IscS sulfur acceptor protein + MoaD Protein with thiocarboxylate + NAD+ | cytosol | - | - | -
Molybdopterin synthase | Cyclic pyranopterin monophosphate + Cu2+ + 2 MoaD Protein with thiocarboxylate -> 5 H+ + 2 MoaD Protein with carboxylate + Molybdopterin | cytosol | - | - | -
Molybdopterin synthase sulfurylase | ATP + H+ + MoaD Protein with carboxylate -> MoaD Protein with bound AMP + Diphosphate | cytosol | - | WP_014354770.1 or WP_014355809.1 | -
Molybdopterin adenylyltransferase | ATP + H+ + Molybdopterin -> Adenylated molybdopterin + Diphosphate | cytosol | 2.7.7.75 | WP_014355808.1 | -
Bis-molybdenum cofactor synthase | Molybdenum cofactor + Adenylated molybdopterin -> AMP + Bis-molybdenum cofactor + Cu2+ | cytosol | - | WP_014355209.1 | -
Bis-molybdopterin guanine dinucleotide synthase (single GDP) | Bis-molybdenum cofactor + GTP + H+ -> Bis-molybdopterin mono-guanine dinucleotide + Diphosphate | cytosol | - | WP_014355237.1 | -
Bis-molybdopterin guanine dinucleotide synthase | Bis-molybdopterin mono-guanine dinucleotide + GTP + H+ -> Bis-molybdopterin guanine dinucleotide + Diphosphate | cytosol | - | WP_014355237.1 | -
Molybdenum cofactor synthase | 2 H+ + Molybdate + Adenylated molybdopterin -> AMP + Cu2+ + H2O + Molybdenum cofactor | cytosol | - | WP_014355209.1 | -
Dihydrofolate synthase | ATP + Dihydropteroate + L-Glutamate -> ADP + 7,8-Dihydrofolate + H+ + Phosphate | cytosol | 6.3.2.17 | WP_014357309.1 | -
Dihydrofolate reductase | 7,8-Dihydrofolate + H+ + NADPH <-> NADP+ + 5,6,7,8-Tetrahydrofolate | cytosol | 1.5.1.3 | - | -
Glutamyl-tRNA synthetase | ATP + L-Glutamate + TRNA (Glu) -> AMP + L-Glutamyl-tRNA(Glu) + Diphosphate | cytosol | 6.1.1.24 | WP_014356558.1 | -
Glutamyl-tRNA reductase | L-Glutamyl-tRNA(Glu) + H+ + NADPH -> L-Glutamate 1-semialdehyde + NADP+ + TRNA (Glu) | cytosol | 1.2.1.70 | WP_014357356.1 | -
Glutamate-1-semialdehyde aminotransferase | L-Glutamate 1-semialdehyde <-> 5-Amino-4-oxopentanoate | cytosol | 5.4.3.8 | WP_014357352.1 | -
Porphobilinogen synthase | 2 5-Amino-4-oxopentanoate -> H+ + 2 H2O + Porphobilinogen | cytosol | 4.2.1.24 | WP_014357353.1 | -
Hydroxymethylbilane synthase | H2O + 4 Porphobilinogen -> Hydroxymethylbilane + 4 Ammonium | cytosol | 4.3.1.8 | - | -
Uroporphyrinogen-III synthase | Hydroxymethylbilane -> H2O + Uroporphyrinogen III | cytosol | 4.2.1.75 | WP_014357354.1 | -
Uroporphyrinogen methyltransferase | 2 S-Adenosyl-L-methionine + Uroporphyrinogen III -> 2 S-Adenosyl-L-homocysteine + Dihydrosirohydrochlorin + H+ | cytosol | 2.1.1.107 | WP_014357354.1 | -
Sirohydrochlorin dehydrogenase (NAD) | Dihydrosirohydrochlorin + NAD+ -> H+ + NADH + Sirohydrochlorin | cytosol | 1.3.1.76 | WP_014357355.1 | -
Uroporphyrinogen decarboxylase (uroporphyrinogen III) | 4 H+ + Uroporphyrinogen III -> 4 CO2 + Coproporphyrinogen III | cytosol | 4.1.1.37 | - | -
Coproporphyrinogen oxidase (O2 required) | Coproporphyrinogen III + 2 H+ + O2 -> 2 CO2 + 2 H2O + Protoporphyrinogen IX | cytosol | 1.3.3.3 | WP_014356550.1 or WP_014357019.1 | -
Protoporphyrinogen oxidase (aerobic) | 1.5 O2 + Protoporphyrinogen IX -> 3 H2O + Protoporphyrin | cytosol | 1.3.3.4 | WP_014354835.1 or WP_014355694.1 | -
Protoporphyrinogen oxidase (anaerobic) | 3 Fumarate + Protoporphyrinogen IX -> Protoporphyrin + 3 Succinate | cytosol | 1.3.3.4 | WP_014354835.1 | -
Oxygen Independent coproporphyrinogen-III oxidase | 2 S-Adenosyl-L-methionine + Coproporphyrinogen III -> 2 CO2 + 2 5'-Deoxyadenosine + 2 L-Methionine + Protoporphyrinogen IX | cytosol | 1.3.99.22 | WP_014356373.1 | -
O-Phospho-4-hydroxy-L-threonine:2-oxoglutarate aminotransferase | L-Glutamate + 2-Oxo-3-hydroxy-4-phosphobutanoate <-> 2-Oxoglutarate + O-Phospho-4-hydroxy-L-threonine | cytosol | 2.6.1.52 | WP_014357167.1 | -
4-Hydroxy-L-threonine synthase | H2O + O-Phospho-4-hydroxy-L-threonine -> 4-Hydroxy-L-threonine + Phosphate | cytosol | 4.2.3.1 | WP_014354692.1 | -
4-Hydroxy-L-threonine kinase | 4-Hydroxy-L-threonine + ATP -> ADP + H+ + O-Phospho-4-hydroxy-L-threonine | cytosol | 2.7.1 | - | -
4-amino-2-methyl-5-phosphomethylpyrimidine synthetase | 5-amino-1-(5-phospho-D-ribosyl)imidazole + H2O + NAD+ -> 4-Amino-2-methyl-5-phosphomethylpyrimidine + 2 Formate + 3 H+ + NADH | cytosol | - | WP_014354591.1 | -
Phosphomethylpyrimidine kinase | 4-Amino-2-methyl-5-phosphomethylpyrimidine + ATP -> 2-Methyl-4-amino-5-hydroxymethylpyrimidine diphosphate + ADP | cytosol | 2.7.4.7 | WP_014354917.1 or WP_014356993.1 | -
L-aspartate oxidase | L-Aspartate + Ubiquinone-8 -> H+ + Iminoaspartate + Ubiquinol-8 | cytosol | - | - | -
Quinolinate synthase | Dihydroxyacetone phosphate + Iminoaspartate -> 2 H2O + Phosphate + Quinolinate | cytosol | 2.5.1.72 | WP_014357113.1 | -
Nicotinate-nucleotide diphosphorylase (carboxylating) | 2 H+ + 5-Phospho-alpha-D-ribose 1-diphosphate + Quinolinate -> CO2 + Nicotinate D-ribonucleotide + Diphosphate | cytosol | 2.4.2.19 | WP_014355435.1 or WP_014357111.1 | -
Cyclic pyranopterin monophosphate synthase | GTP + H2O -> Cyclic pyranopterin monophosphate + Diphosphate | cytosol | 4.1.99.18 | (WP_014355810.1 and WP_014355811.1) or (WP_014355811.1 and WP_014356838.1) or (WP_014355811.1 and WP_014357065.1) | -
3,4-Dihydroxy-2-butanone-4-phosphate synthase | D-Ribulose 5-phosphate -> 3,4-dihydroxy-2-butanone 4-phosphate + Formate + H+ | cytosol | 4.1.99.12 | WP_014354475.1 | -
Riboflavin synthase | 4-(1-D-Ribitylamino)-5-aminouracil + 3,4-dihydroxy-2-butanone 4-phosphate -> 6,7-Dimethyl-8-(1-D-ribityl)lumazine + 2 H2O + Phosphate | cytosol | 2.5.1.78 | WP_014354476.1 or (WP_014354474.1 and WP_014354476.1) | -
Riboflavin synthase | 2 6,7-Dimethyl-8-(1-D-ribityl)lumazine -> 4-(1-D-Ribitylamino)-5-aminouracil + Riboflavin | cytosol | 2.5.1.9 | WP_014354476.1 or (WP_014354474.1 and WP_014354476.1) | -
Flavin reductase | H+ + NADPH + Riboflavin -> NADP+ + Reduced riboflavin | cytosol | 1.5.1.41 | WP_041669301.1 | -
Flavin reductase (NAD) | H+ + NADH + Riboflavin -> NAD+ + Reduced riboflavin | cytosol | 1.5.1.41 | WP_041669301.1 | -
Riboflavin kinase | ATP + Riboflavin -> ADP + FMN + H+ | cytosol | 2.7.1.26 | WP_014356328.1 | -
FMN adenylyltransferase | ATP + FMN + H+ -> FAD + Diphosphate | cytosol | 2.7.7.2 | WP_014356328.1 | -
FMN reductase | FMN + H+ + NADH -> Reduced FMN + NAD+ | cytosol | 1.5.1.42 | WP_014354791.1 or WP_014357482.1 | -
FMN reductase | FMN + H+ + NADPH -> Reduced FMN + NADP+ | cytosol | 1.5.1.39 | WP_014354791.1 | -
Erythrose 4-phosphate dehydrogenase | D-Erythrose 4-phosphate + H2O + NAD+ <-> 4-Phospho-D-erythronate + 2 H+ + NADH | cytosol | 1.2.1.72 | - | -
Erythronate 4-phosphate (4per) dehydrogenase | 4-Phospho-D-erythronate + NAD+ <-> H+ + NADH + 2-Oxo-3-hydroxy-4-phosphobutanoate | cytosol | 1.1.1.290 | - | -
GDP diphosphokinase | ATP + GDP -> AMP + H+ + Guanosine 3',5'-bis(diphosphate) | cytosol | 2.7.6.5 | WP_014356098.1 or WP_014356553.1 or WP_014357790.1 | -
Guanosine-3',5'-bis(diphosphate) 3'-diphosphatase | H2O + Guanosine 3',5'-bis(diphosphate) -> GDP + Diphosphate | cytosol | 3.1.7.2 | WP_014356098.1 or WP_014356739.1 or WP_014357790.1 | -
Glutathione oxidoreductase | Oxidized glutathione + H+ + NADPH <-> 2 Reduced glutathione + NADP+ | cytosol | 1.8.1.7 | - | -
GTP cyclohydrolase I | GTP + H2O -> 2-Amino-4-hydroxy-6-(erythro-1,2,3-trihydroxypropyl)dihydropteridine triphosphate + Formate + H+ | cytosol | 3.5.4.16 | WP_014355482.1 | -
Dihydroneopterin triphosphate pyrophosphatase | 2-Amino-4-hydroxy-6-(erythro-1,2,3-trihydroxypropyl)dihydropteridine triphosphate + H2O -> Dihydroneopterin monophosphate + H+ + Diphosphate | cytosol | 3.6.1.67 | WP_014356430.1 | -
Dihydroneopterin monophosphate dephosphorylase | Dihydroneopterin monophosphate + H2O -> Dihydroneopterin + Phosphate | cytosol | 3.6.1.- | WP_014355923.1 or WP_014356430.1 | -
GTP cyclohydrolase II (25drapp) | GTP + 3 H2O -> 2,5-Diamino-6-(ribosylamino)-4-(3H)-pyrimidinone 5'-phosphate + Formate + 2 H+ + Diphosphate | cytosol | 3.5.4.25 | WP_014354475.1 | -
Diaminohydroxyphosphoribosylaminopryrimidine deaminase (25drapp) | 2,5-Diamino-6-(ribosylamino)-4-(3H)-pyrimidinone 5'-phosphate + H+ + H2O -> 5-Amino-6-(5'-phosphoribosylamino)uracil + Ammonium | cytosol | 3.5.4.26 | - | -
5-amino-6-(5-phosphoribosylamino)uracil reductase | 5-Amino-6-(5'-phosphoribosylamino)uracil + H+ + NADPH -> 5-Amino-6-(5'-phosphoribitylamino)uracil + NADP+ | cytosol | 1.1.1.193 | - | -
Pyrimidine phosphatase | 5-Amino-6-(5'-phosphoribitylamino)uracil + H2O -> 4-(1-D-Ribitylamino)-5-aminouracil + Phosphate | cytosol | 3.1.3.- | - | -
GTP diphosphokinase | ATP + GTP -> AMP + Guanosine 3'-diphosphate 5'-triphosphate + H+ | cytosol | 2.7.6.5 | WP_014356071.1 or WP_014356098.1 or WP_014356553.1 or WP_014356739.1 | -
Guanosine 3'-diphosphate 5'-triphosphate 3'-diphosphatase | Guanosine 3'-diphosphate 5'-triphosphate + H2O -> GTP + Diphosphate | cytosol | 3.1.7.2 | WP_014356098.1 or WP_014357790.1 | -
Hydroxymethylpyrimidine kinase (ATP) | 4-Amino-5-hydroxymethyl-2-methylpyrimidine + ATP -> 4-Amino-2-methyl-5-phosphomethylpyrimidine + ADP + H+ | cytosol | 2.7.1.49 | WP_014354917.1 or WP_014356993.1 | -
Lipoyl(octanoyl) transferase | H+ + Octanoyl-ACP (n-C8:0ACP) -> Acyl carrier protein + Octanoate (protein bound) | cytosol | - | WP_014356671.1 | -
3-methyl-2-oxobutanoate hydroxymethyltransferase | 3-Methyl-2-oxobutanoate + H2O + 5,10-Methylenetetrahydrofolate -> 2-Dehydropantoate + 5,6,7,8-Tetrahydrofolate | cytosol | 2.1.2.11 | WP_014357137.1 | -
2-dehydropantoate 2-reductase | 2-Dehydropantoate + H+ + NADPH -> NADP+ + (R)-Pantoate | cytosol | 1.1.1.169 | WP_014355780.1 or WP_014355949.1 | -
Pantothenate synthase | Beta-Alanine + ATP + (R)-Pantoate -> AMP + H+ + (R)-Pantothenate + Diphosphate | cytosol | 6.3.2.1 | - | -
Pantothenate kinase | ATP + (R)-Pantothenate -> D-4'-Phosphopantothenate + ADP + H+ | cytosol | 2.7.1.33 | WP_014357311.1 | -
Phosphopantothenate-cysteine ligase | D-4'-Phosphopantothenate + CTP + L-Cysteine -> N-((R)-4-Phosphopantothenoyl)-L-cysteine + CMP + H+ + Diphosphate | cytosol | 6.3.2.5 | WP_014355773.1 or WP_041668982.1 | -
Phosphopantothenoylcysteine decarboxylase | N-((R)-4-Phosphopantothenoyl)-L-cysteine + H+ -> CO2 + Pantetheine 4'-phosphate | cytosol | 4.1.1.36 | WP_014355773.1 or WP_041668982.1 | -
Pantetheine-phosphate adenylyltransferase | ATP + H+ + Pantetheine 4'-phosphate -> Dephospho-CoA + Diphosphate | cytosol | 2.7.7.3 | WP_014356524.1 | -
Dephospho-CoA kinase | ATP + Dephospho-CoA -> ADP + CoA + H+ | cytosol | 2.7.1.24 | WP_014356510.1 | -
NAD diphosphatase | H2O + NAD+ -> AMP + 2 H+ + NMN | cytosol | 3.6.1.9 | WP_014354709.1 | -
Nicotinamide-nucleotide adenylyltransferase | ATP + H+ + NMN -> NAD+ + Diphosphate | cytosol | 2.7.7.18 | WP_014356377.1 | -
Nicotinamide-nucleotide amidase | H2O + NMN -> Ammonium + Nicotinate D-ribonucleotide | cytosol | 3.5.1.42 | - | -
NAD kinase | ATP + NAD+ -> ADP + H+ + NADP+ | cytosol | 2.7.1.23 | WP_014355704.1 | -
NAD synthase (nh3) | ATP + Deamino-NAD+ + Ammonium -> AMP + H+ + NAD+ + Diphosphate | cytosol | 6.3.1.5 | WP_014357304.1 | -
Naphthoate synthase | O-Succinylbenzoyl-CoA -> CoA + 1,4-Dihydroxy-2-naphthoate | cytosol | 4.1.3.36 | - | -
Octanoate non-lipoylated apo domain ligase | ATP + H+ + Octanoate (n-C8:0) -> AMP + Octanoate (protein bound) + Diphosphate | cytosol | - | WP_014355756.1 | -
Ribosylnicotinamide kinase | ATP + N Ribosylnicotinamide C11H15N2O5 -> ADP + H+ + NMN | cytosol | 2.7.1.22 | WP_014357647.1 | -
Tyrosine lyase | S-Adenosyl-L-methionine + NADPH + L-Tyrosine -> P-Cresol + 5'-Deoxyadenosine + Dehydroglycine + H+ + L-Methionine + NADP+ | cytosol | 4.1.99.19 | WP_014354469.1 | -